Organism: Leptothrix cholodnii SP-6. Proteins placed by automatic annotation (unreviewed entries).

Sub-pathway: UDP-N-acetyl-alpha-D-glucosamine from N-acetyl-alpha-D-glucosamine 1-phosphate
Step 1 of 1: UDP-N-acetylglucosamine diphosphorylase (EC 2.7.7.23); glucosamine-1-phosphate N-acetyltransferase (EC 2.3.1.157). Genes: glmU (Lcho_0098, B1Y626)
  N-acetyl-alpha-D-glucosamine 1-phosphate + UTP + H(+) = UDP-N-acetyl-alpha-D-glucosamine + diphosphate [RHEA:13509]
  alpha-D-glucosamine 1-phosphate + acetyl-CoA = N-acetyl-alpha-D-glucosamine 1-phosphate + CoA + H(+) [RHEA:13725]

Pathway: UDP-N-acetyl-alpha-D-glucosamine biosynthesis (nucleotide-sugar biosynthesis) in Leptothrix cholodnii SP-6.
